XMP biosynthesis via de novo pathway in Sulfuriferula multivorans

Class: Purine metabolism. Proteins placed by automatic annotation (unreviewed entries).

Sub-pathway: XMP from IMP
Step 1 of 1: IMP dehydrogenase (EC 1.1.1.205). Genes: guaB (SFMTTN_0864, A0A401JBY7)
  IMP + NAD(+) + H2O = XMP + NADH + H(+) [RHEA:11708]
